Organism: Dictyoglomus thermophilum H-6-12. Proteins placed by automatic annotation (unreviewed entries).

Sub-pathway: D-alanine from L-alanine
Step 1 of 1: alanine racemase (EC 5.1.1.1). Genes: alr (DICTH_1387, B5YF99)
  L-alanine = D-alanine [RHEA:20249]

Pathway: D-alanine biosynthesis (amino-acid biosynthesis) in Dictyoglomus thermophilum H-6-12.
